Transport, Inner Membrane in Flavobacterium johnsoniae UW101 UW101 ATCC 17061
Subsystem of EMBL GEMs Flavobacterium johnsoniae UW101 UW101 ATCC 17061, a genome-scale metabolic model of Flavobacterium johnsoniae UW101 UW101 ATCC 17061. It holds 137 reactions and 39 genes.
The model file names no subsystems; reactions are grouped by the subsystem or pathway that their identifiers have in BiGG, VMH, KEGG or MetaCyc, so a group may be only a fragment of its pathway.

- 2-dodecanoyl-sn-glycerol 3-phosphate [periplasm] → 2-dodecanoyl-sn-glycerol 3-phosphate [cytosol]. 2-Acyl-sn-glycero-3-phosphatidate (n-C12:0) transporter via facilitated diffusion (periplasm), no gene assigned.
- 2-tetradecanoyl-sn-glycerol 3-phosphate [periplasm] → 2-tetradecanoyl-sn-glycerol 3-phosphate [cytosol]. 2-Acyl-sn-glycero-3-phosphatidate (n-C14:0) transporter via facilitated diffusion (periplasm), no gene assigned.
- 2-tetradec-7-enoyl-sn-glycerol 3-phosphate [periplasm] → 2-tetradec-7-enoyl-sn-glycerol 3-phosphate [cytosol]. 2-Acyl-sn-glycero-3-phosphatidate (n-C14:1) transporter via facilitated diffusion (periplasm), no gene assigned.
- 2-hexadecanoyl-sn-glycerol 3-phosphate [periplasm] → 2-hexadecanoyl-sn-glycerol 3-phosphate [cytosol]. 2-Acyl-sn-glycero-3-phosphatidate (n-C16:0) transporter via facilitated diffusion (periplasm), no gene assigned.
- 2-hexadec-9-enoyl-sn-glycerol 3-phosphate [periplasm] → 2-hexadec-9-enoyl-sn-glycerol 3-phosphate [cytosol]. 2-Acyl-sn-glycero-3-phosphatidate (n-C16:1) transporter via facilitated diffusion (periplasm), no gene assigned.
- 2-octadecanoyl-sn-glycerol 3-phosphate [periplasm] → 2-octadecanoyl-sn-glycerol 3-phosphate [cytosol]. 2-Acyl-sn-glycero-3-phosphatidate (n-C18:0) transporter via facilitated diffusion (periplasm), no gene assigned.
- 2-octadec-11-enoyl-sn-glycerol 3-phosphate [periplasm] → 2-octadec-11-enoyl-sn-glycerol 3-phosphate [cytosol]. 2-Acyl-sn-glycero-3-phosphatidate (n-C18:1) transporter via facilitated diffusion (periplasm), no gene assigned.
- 2-Acyl-sn-glycero-3-phosphoethanolamine (n-C12:0) [periplasm] → 2-Acyl-sn-glycero-3-phosphoethanolamine (n-C12:0) [cytosol]. 2-Acyl-sn-glycero-3-phosphoethanolamine (n-C12:0) transporter via facilitated diffusion (periplasm), no gene assigned.
- 2-Acyl-sn-glycero-3-phosphoethanolamine (n-C14:0) [periplasm] → 2-Acyl-sn-glycero-3-phosphoethanolamine (n-C14:0) [cytosol]. 2-Acyl-sn-glycero-3-phosphoethanolamine (n-C14:0) transporter via facilitated diffusion (periplasm), no gene assigned.
- 2-Acyl-sn-glycero-3-phosphoethanolamine (n-C14:1) [periplasm] → 2-Acyl-sn-glycero-3-phosphoethanolamine (n-C14:1) [cytosol]. 2-Acyl-sn-glycero-3-phosphoethanolamine (n-C14:1) transporter via facilitated diffusion (periplasm), no gene assigned.
- 2-Acyl-sn-glycero-3-phosphoethanolamine (n-C16:0) [periplasm] → 2-Acyl-sn-glycero-3-phosphoethanolamine (n-C16:0) [cytosol]. 2-Acyl-sn-glycero-3-phosphoethanolamine (n-C16:0) transporter via facilitated diffusion (periplasm), no gene assigned.
- 2-Acyl-sn-glycero-3-phosphoethanolamine (n-C16:1) [periplasm] → 2-Acyl-sn-glycero-3-phosphoethanolamine (n-C16:1) [cytosol]. 2-Acyl-sn-glycero-3-phosphoethanolamine (n-C16:1) transporter via facilitated diffusion (periplasm), no gene assigned.
- 2-Acyl-sn-glycero-3-phosphoethanolamine (n-C18:0) [periplasm] → 2-Acyl-sn-glycero-3-phosphoethanolamine (n-C18:0) [cytosol]. 2-Acyl-sn-glycero-3-phosphoethanolamine (n-C18:0) transporter via facilitated diffusion (periplasm), no gene assigned.
- 2-Acyl-sn-glycero-3-phosphoethanolamine (n-C18:1) [periplasm] → 2-Acyl-sn-glycero-3-phosphoethanolamine (n-C18:1) [cytosol]. 2-Acyl-sn-glycero-3-phosphoethanolamine (n-C18:1) transporter via facilitated diffusion (periplasm), no gene assigned.
- 2-Acyl-sn-glycero-3-phosphoglycerol (n-C12:0) [periplasm] → 2-Acyl-sn-glycero-3-phosphoglycerol (n-C12:0) [cytosol]. 2-Acyl-sn-glycero-3-phosphoglycerol (n-C12:0) transporter via facilitated diffusion (periplasm), no gene assigned.
- 2-Acyl-sn-glycero-3-phosphoglycerol (n-C14:0) [periplasm] → 2-Acyl-sn-glycero-3-phosphoglycerol (n-C14:0) [cytosol]. 2-Acyl-sn-glycero-3-phosphoglycerol (n-C14:0) transporter via facilitated diffusion (periplasm), no gene assigned.
- 2-Acyl-sn-glycero-3-phosphoglycerol (n-C14:1) [periplasm] → 2-Acyl-sn-glycero-3-phosphoglycerol (n-C14:1) [cytosol]. 2-Acyl-sn-glycero-3-phosphoglycerol (n-C14:1) transporter via facilitated diffusion (periplasm), no gene assigned.
- 2-Acyl-sn-glycero-3-phosphoglycerol (n-C16:0) [periplasm] → 2-Acyl-sn-glycero-3-phosphoglycerol (n-C16:0) [cytosol]. 2-Acyl-sn-glycero-3-phosphoglycerol (n-C16:0) transporter via facilitated diffusion (periplasm), no gene assigned.
- 2-Acyl-sn-glycero-3-phosphoglycerol (n-C16:1) [periplasm] → 2-Acyl-sn-glycero-3-phosphoglycerol (n-C16:1) [cytosol]. 2-Acyl-sn-glycero-3-phosphoglycerol (n-C16:1) transporter via facilitated diffusion (periplasm), no gene assigned.
- 2-Acyl-sn-glycero-3-phosphoglycerol (n-C18:0) [periplasm] → 2-Acyl-sn-glycero-3-phosphoglycerol (n-C18:0) [cytosol]. 2-Acyl-sn-glycero-3-phosphoglycerol (n-C18:0) transporter via facilitated diffusion (periplasm), no gene assigned.
- 2-Acyl-sn-glycero-3-phosphoglycerol (n-C18:1) [periplasm] → 2-Acyl-sn-glycero-3-phosphoglycerol (n-C18:1) [cytosol]. 2-Acyl-sn-glycero-3-phosphoglycerol (n-C18:1) transporter via facilitated diffusion (periplasm), no gene assigned.
- H+ [periplasm] + 2-Dehydro-D-gluconate [periplasm] → H+ [cytosol] + 2-Dehydro-D-gluconate [cytosol]. 2DHGLCNkt tpp, no gene assigned.
- H+ [periplasm] + 4-Hydroxyphenylacetate [periplasm] → H+ [cytosol] + 4-Hydroxyphenylacetate [cytosol]. 4 hydroxyphenylacetate transport in via proton symport periplasm, encoded by FJOH_RS19900 [WP_012025819_1].
- 5-Dehydro-D-gluconate [periplasm] + H+ [periplasm] ⇌ 5-Dehydro-D-gluconate [cytosol] + H+ [cytosol]. 5-Dehydro-D-gluconate transport via proton symport, reversible (periplasm), encoded by FJOH_RS03500 [WP_012022756_1].
- Acetate [periplasm] + H+ [periplasm] ⇌ Acetate [cytosol] + H+ [cytosol]. Acetate reversible transport via proton symport (periplasm), encoded by FJOH_RS23365 [WP_012026488_1].
- Adenosine [periplasm] + H+ [periplasm] ⇌ Adenosine [cytosol] + H+ [cytosol]. Adenosine transport in via proton symport (periplasm), encoded by FJOH_RS14315 [WP_012024818_1].
- ATP [cytosol] + H2O [cytosol] + D-Alanyl-D-alanine [periplasm] → ADP [cytosol] + D-Alanyl-D-alanine [cytosol] + H+ [cytosol] + Phosphate [cytosol]. D-alanyl-D-alanine (DalaDala) transport via ABC system (periplasm), no gene assigned.
- Arsenite [cytosol] + Sodium [periplasm] → Sodium [cytosol] + Arsenite [periplasm]. Arsenite transporter via sodium antiport (periplasm), encoded by arsB [WP_008463717_1].
- L-Aspartate [periplasm] + 2 H+ [periplasm] → L-Aspartate [cytosol] + 2 H+ [cytosol]. Aspartate transport via proton symport (2 H) (periplasm), encoded by FJOH_RS23365 [WP_012026488_1].
- L-Aspartate [periplasm] + H+ [periplasm] → L-Aspartate [cytosol] + H+ [cytosol]. L-aspartate transport in via proton symport (periplasm), encoded by FJOH_RS23630 [WP_012026540_1].
- H+ [periplasm] + Benzoate [periplasm] → H+ [cytosol] + Benzoate [cytosol]. Benzoate transport in via proton symport (periplasm), encoded by FJOH_RS23365 [WP_012026488_1].
- ATP [cytosol] + H2O [cytosol] + Cys-Gly [periplasm] → ADP [cytosol] + Cys-Gly [cytosol] + H+ [cytosol] + Phosphate [cytosol]. L-Cysteinylglycine (Cys-Gly) transport via ABC system (periplasm), no gene assigned.
- CO2 [periplasm] ⇌ CO2 [cytosol]. CO2 transporter via diffusion (periplasm), spontaneous (no gene).
- Cytidine [periplasm] + H+ [periplasm] ⇌ Cytidine [cytosol] + H+ [cytosol]. Cytidine transport in via proton symport (periplasm), encoded by FJOH_RS14315 [WP_012024818_1].
- Deoxyadenosine [periplasm] + H+ [periplasm] → Deoxyadenosine [cytosol] + H+ [cytosol]. Deoxyadenosine transport in via proton symport (periplasm), encoded by FJOH_RS14315 [WP_012024818_1].
- H+ [periplasm] + D Arabinose [cytosol] → H+ [cytosol] + D Arabinose [periplasm]. D-arabinose transport via proton antiport (periplasm), encoded by FJOH_RS01010 [WP_012022295_1] or FJOH_RS20895 [WP_012026016_1].
- Deoxycytidine [periplasm] + H+ [periplasm] → Deoxycytidine [cytosol] + H+ [cytosol]. Deoxycytidine transport in via proton symport (periplasm), encoded by FJOH_RS14315 [WP_012024818_1].
- Deoxyguanosine [periplasm] + H+ [periplasm] → Deoxyguanosine [cytosol] + H+ [cytosol]. Deoxyguanosine transport in via proton symport (periplasm), encoded by FJOH_RS14315 [WP_012024818_1].
- Deoxyinosine [periplasm] + H+ [periplasm] → Deoxyinosine [cytosol] + H+ [cytosol]. Deoxyinosine transport in via proton symport (periplasm), encoded by FJOH_RS14315 [WP_012024818_1].
- Deoxyuridine [periplasm] + H+ [periplasm] → Deoxyuridine [cytosol] + H+ [cytosol]. Deoxyuridine transport in via proton symport (periplasm), encoded by FJOH_RS14315 [WP_012024818_1].
- Ethanol [periplasm] ⇌ Ethanol [cytosol]. Ethanol reversible transport via diffusion (periplasm), spontaneous (no gene).
- ATP [cytosol] + CoA [cytosol] + H+ [periplasm] + Isobutyrate [periplasm] → AMP [cytosol] + H+ [cytosol] + Diphosphate [cytosol] + Isobutyryl-CoA [cytosol]. Fatty-acid--CoA ligase (isobutanoate transport via vectoral Co-A coupling), no gene assigned.
- ATP [cytosol] + CoA [cytosol] + Butyrate (n-C4:0) [periplasm] + H+ [periplasm] → AMP [cytosol] + Butanoyl-CoA [cytosol] + H+ [cytosol] + Diphosphate [cytosol]. Fatty-acid--CoA ligase (butanoate transport via vectoral Co-A coupling), no gene assigned.
- GTP [cytosol] + H2O [cytosol] + Fe2+ [periplasm] → Fe2+ [cytosol] + GDP [cytosol] + H+ [cytosol] + Phosphate [cytosol]. Iron (II) transport via ABC system (GTP) (periplasm), encoded by era [WP_044048269_1].
- GTP [cytosol] + H2O [cytosol] + Fe3+ [periplasm] → Fe3+ [cytosol] + GDP [cytosol] + H+ [cytosol] + Phosphate [cytosol]. Iron (III) transport via ABC system (GTP) (periplasm), encoded by era [WP_044048269_1].
- Enterochelin [cytosol] + H+ [periplasm] → H+ [cytosol] + Enterochelin [periplasm]. Enterochelin transport (secretion), encoded by FJOH_RS03105 [WP_012022681_1].
- D-Fructuronate [periplasm] + H+ [periplasm] ⇌ D-Fructuronate [cytosol] + H+ [cytosol]. D-fructuronate transport via proton symport, reversible (periplasm), no gene assigned.
- L-Fucose [periplasm] + H+ [periplasm] ⇌ L-Fucose [cytosol] + H+ [cytosol]. L-fucose transport via proton symport (periplasm), encoded by FJOH_RS20905 [WP_012026018_1] or fucP [WP_012026102_1].
- Fumarate [periplasm] + 2 H+ [periplasm] → Fumarate [cytosol] + 2 H+ [cytosol]. Fumarate transport via proton symport (2 H) (periplasm), encoded by FJOH_RS23365 [WP_012026488_1].
- ATP [cytosol] + H2O [cytosol] + D-Galactose [periplasm] → ADP [cytosol] + D-Galactose [cytosol] + H+ [cytosol] + Phosphate [cytosol]. D-galactose transport via ABC system (periplasm) (EC 3.6.3.17), no gene assigned.
- L-Galactonate [periplasm] + H+ [periplasm] → L-Galactonate [cytosol] + H+ [cytosol]. L-galactonate transport via proton symport (periplasm), encoded by FJOH_RS19900 [WP_012025819_1].
- D-Galacturonate [periplasm] + H+ [periplasm] ⇌ D-Galacturonate [cytosol] + H+ [cytosol]. D-galacturonate transport via proton symport, reversible (periplasm), encoded by FJOH_RS19900 [WP_012025819_1] or FJOH_RS22055 [WP_012026239_1].
- D-Gluconate [periplasm] + H+ [periplasm] ⇌ D-Gluconate [cytosol] + H+ [cytosol]. D-gluconate transport via proton symport, reversible (periplasm), encoded by FJOH_RS03500 [WP_012022756_1].
- D-Glucuronate [periplasm] + H+ [periplasm] ⇌ D-Glucuronate [cytosol] + H+ [cytosol]. D-glucuronate transport via proton symport, reversible (periplasm), encoded by FJOH_RS19900 [WP_012025819_1] or FJOH_RS22055 [WP_012026239_1].
- L-Glutamate [periplasm] + H+ [periplasm] ⇌ L-Glutamate [cytosol] + H+ [cytosol]. L-glutamate transport via proton symport, reversible (periplasm), encoded by FJOH_RS23630 [WP_012026540_1].
- Glycerol [cytosol] ⇌ Glycerol [periplasm]. Glycerol transport via channel (periplasm), spontaneous (no gene).
- Guanosine [periplasm] + H+ [periplasm] → Guanosine [cytosol] + H+ [cytosol]. Guanosine transport in via proton symport (periplasm), encoded by FJOH_RS14315 [WP_012024818_1].
- Guanine [periplasm] ⇌ Guanine [cytosol]. Guanine transport via diffusion (periplasm), no gene assigned.
- H2O [periplasm] ⇌ H2O [cytosol]. H2O transport via diffusion (periplasm), encoded by aqpZ [WP_012024430_1] (can also be spontaneous).
- H2 [periplasm] ⇌ H2 [cytosol]. Hydrogen transport diffusion (periplasm), spontaneous (no gene).
- H+ [periplasm] + Hexanoate (n-C6:0) [periplasm] ⇌ H+ [cytosol] + Hexanoate (n-C6:0) [cytosol]. Hexanoate transport via proton symport, reversible (periplasm), no gene assigned.
- H+ [periplasm] + L-Histidine [periplasm] ⇌ H+ [cytosol] + L-Histidine [cytosol]. L-histidine reversible transport via proton symport (periplasm), encoded by FJOH_RS16335 [WP_012025134_1].
- Hypoxanthine [periplasm] ⇌ Hypoxanthine [cytosol]. Hypoxanthine transport (periplasm), no gene assigned.
- H+ [periplasm] + L-Idonate [periplasm] ⇌ H+ [cytosol] + L-Idonate [cytosol]. L-idonate transport via proton symport, reversible (periplasm) (EC 3.6.3), encoded by FJOH_RS03500 [WP_012022756_1].
- H+ [periplasm] + L-Isoleucine [periplasm] ⇌ H+ [cytosol] + L-Isoleucine [cytosol]. L-isoleucine reversible transport via proton symport (periplasm), no gene assigned.
- Myo-Inositol [periplasm] + Sodium [periplasm] → Myo-Inositol [cytosol] + Sodium [cytosol]. Na+/myo-inositol symporter (periplasm), encoded by FJOH_RS16180 [WP_044047788_1].
- H+ [periplasm] + Inosine [periplasm] ⇌ H+ [cytosol] + Inosine [cytosol]. Inosine transport in via proton symport (periplasm), encoded by FJOH_RS14315 [WP_012024818_1].
- ATP [cytosol] + H2O [cytosol] + KDO(2)-lipid IV(A) [cytosol] → ADP [cytosol] + H+ [cytosol] + Phosphate [cytosol] + KDO(2)-lipid IV(A) [periplasm]. KDO(2)-lipid IV A transport via ABC system (periplasm), encoded by FJOH_RS00645 [WP_012022225_1] or FJOH_RS24110 [WP_012026633_1].
- L-alanine-D-glutamate [periplasm] + H+ [periplasm] → L-alanine-D-glutamate [cytosol] + H+ [cytosol]. L-alanyl-D-glutamate transport in via proton symport (periplasm), encoded by FJOH_RS07385 [WP_012023500_1] or FJOH_RS07390 [WP_012023501_1].
- L-alanine-L-glutamate [periplasm] + H+ [periplasm] → L-alanine-L-glutamate [cytosol] + H+ [cytosol]. L-alanyl-L-glutamate transport in via proton symport (periplasm), encoded by FJOH_RS07385 [WP_012023500_1] or FJOH_RS07390 [WP_012023501_1].
- Lactose [cytosol] + H+ [periplasm] → H+ [cytosol] + Lactose [periplasm]. Lactose transport via proton aniport (periplasm), encoded by FJOH_RS01010 [WP_012022295_1].
- H+ [periplasm] + L-Leucine [periplasm] ⇌ H+ [cytosol] + L-Leucine [cytosol]. L-leucine reversible transport via proton symport (periplasm), no gene assigned.
- H+ [periplasm] + L-Lyxose [periplasm] → H+ [cytosol] + L-Lyxose [cytosol]. L-Lyxose transport via proton symport (periplasm), encoded by rhaT [WP_012026190_1].
- 2 H+ [periplasm] + L-Malate [periplasm] → 2 H+ [cytosol] + L-Malate [cytosol]. Malate transport via proton symport (2 H) (periplasm), encoded by FJOH_RS23365 [WP_012026488_1].
- ATP [cytosol] + H2O [cytosol] + Maltohexaose [periplasm] → ADP [cytosol] + H+ [cytosol] + Maltohexaose [cytosol] + Phosphate [cytosol]. Maltohexaose transport via ABC system (periplasm), no gene assigned.
- Melibiose [cytosol] + H+ [periplasm] → H+ [cytosol] + Melibiose [periplasm]. Melibiose transport in via antiport (periplasm), encoded by FJOH_RS01010 [WP_012022295_1].
- Methanol [periplasm] ⇌ Methanol [cytosol]. Methanol reversible transport via diffusion (periplasm), spontaneous (no gene).
- ATP [cytosol] + H2O [cytosol] + L-Methionine [periplasm] → ADP [cytosol] + H+ [cytosol] + L-Methionine [cytosol] + Phosphate [cytosol]. L-methionine transport via ABC system (periplasm), encoded by (FJOH_RS20620 [WP_012025961_1] and metN [WP_012025962_1]) or (metQ [WP_012025960_1] and FJOH_RS20620 [WP_012025961_1] and metN [WP_012025962_1]).
- Potassium [cytosol] + Ammonium [periplasm] → Ammonium [cytosol] + Potassium [periplasm]. Ammonium transport out via K+ antiport (periplasm), encoded by FJOH_RS11165 [WP_012024207_1].
- NMN [periplasm] → NMN [cytosol]. NMN permease (periplasm), encoded by pnuC [WP_012023661_1].
- H+ [periplasm] + Nitrate [periplasm] → H+ [cytosol] + Nitrate [cytosol]. Nitrate transport in via proton symport (periplasm), encoded by FJOH_RS23915 [WP_012026594_1].
- 2 H+ [periplasm] + Oxaloacetate [periplasm] → 2 H+ [cytosol] + Oxaloacetate [cytosol]. Oxaloacetate transport via proton symport 2 H  periplasm, encoded by FJOH_RS14360 [WP_012024827_1] or FJOH_RS23365 [WP_012026488_1].
- 2 H+ [periplasm] + Orotate [periplasm] → 2 H+ [cytosol] + Orotate [cytosol]. Orotate transport via proton symport (2 H) (periplasm), encoded by FJOH_RS23365 [WP_012026488_1].
- Formate [cytosol] + Oxalate [periplasm] ⇌ Oxalate [cytosol] + Formate [periplasm]. Oxalate:Formate antiporter (periplasm), no gene assigned.
- ATP [cytosol] + H2O [cytosol] + 1,2-didodecanoyl-sn-glycerol 3-phosphate [cytosol] → ADP [cytosol] + H+ [cytosol] + Phosphate [cytosol] + 1,2-didodecanoyl-sn-glycerol 3-phosphate [periplasm]. Phosphatidate transport via ABC system (n-C12:0, periplasm), encoded by FJOH_RS00645 [WP_012022225_1] or FJOH_RS24110 [WP_012026633_1].
- ATP [cytosol] + H2O [cytosol] + 1,2-ditetradecanoyl-sn-glycerol 3-phosphate [cytosol] → ADP [cytosol] + H+ [cytosol] + Phosphate [cytosol] + 1,2-ditetradecanoyl-sn-glycerol 3-phosphate [periplasm]. Phosphatidate transport via ABC system (n-C14:0, periplasm), encoded by FJOH_RS00645 [WP_012022225_1] or FJOH_RS24110 [WP_012026633_1].
- ATP [cytosol] + H2O [cytosol] + 1,2-ditetradec-7-enoyl-sn-glycerol 3-phosphate [cytosol] → ADP [cytosol] + H+ [cytosol] + Phosphate [cytosol] + 1,2-ditetradec-7-enoyl-sn-glycerol 3-phosphate [periplasm]. Phosphatidate transport via ABC system (n-C14:1, periplasm), encoded by FJOH_RS00645 [WP_012022225_1] or FJOH_RS24110 [WP_012026633_1].
- ATP [cytosol] + H2O [cytosol] + 1,2-dihexadecanoyl-sn-glycerol 3-phosphate [cytosol] → ADP [cytosol] + H+ [cytosol] + Phosphate [cytosol] + 1,2-dihexadecanoyl-sn-glycerol 3-phosphate [periplasm]. Phosphatidate transport via ABC system (n-C16:0, periplasm), encoded by FJOH_RS00645 [WP_012022225_1] or FJOH_RS24110 [WP_012026633_1].
- ATP [cytosol] + H2O [cytosol] + 1,2-dihexadec-9-enoyl-sn-glycerol 3-phosphate [cytosol] → ADP [cytosol] + H+ [cytosol] + Phosphate [cytosol] + 1,2-dihexadec-9-enoyl-sn-glycerol 3-phosphate [periplasm]. Phosphatidate transport via ABC system (n-C16:1, periplasm), encoded by FJOH_RS00645 [WP_012022225_1] or FJOH_RS24110 [WP_012026633_1].
- ATP [cytosol] + H2O [cytosol] + 1,2-dioctadecanoyl-sn-glycerol 3-phosphate [cytosol] → ADP [cytosol] + H+ [cytosol] + Phosphate [cytosol] + 1,2-dioctadecanoyl-sn-glycerol 3-phosphate [periplasm]. Phosphatidate transport via ABC system (n-C18:0, periplasm), encoded by FJOH_RS00645 [WP_012022225_1] or FJOH_RS24110 [WP_012026633_1].
- ATP [cytosol] + H2O [cytosol] + 1,2-dioctadec-11-enoyl-sn-glycerol 3-phosphate [cytosol] → ADP [cytosol] + H+ [cytosol] + Phosphate [cytosol] + 1,2-dioctadec-11-enoyl-sn-glycerol 3-phosphate [periplasm]. Phosphatidate transport via ABC system (n-C18:1, periplasm), encoded by FJOH_RS00645 [WP_012022225_1] or FJOH_RS24110 [WP_012026633_1].
- Sodium [periplasm] + Phenylacetic acid [periplasm] ⇌ Sodium [cytosol] + Phenylacetic acid [cytosol]. Phenylacetic acid transport via sodium symport MSF, no gene assigned.
- ATP [cytosol] + H2O [cytosol] + Phosphatidylethanolamine (didodecanoyl, n-C12:0) [cytosol] → ADP [cytosol] + H+ [cytosol] + Phosphate [cytosol] + Phosphatidylethanolamine (didodecanoyl, n-C12:0) [periplasm]. Phosphatidylethanolamine transport via ABC system (n-C12:0, periplasm), encoded by FJOH_RS00645 [WP_012022225_1] or FJOH_RS14610 [WP_012024875_1] or FJOH_RS24110 [WP_012026633_1].
- ATP [cytosol] + H2O [cytosol] + Phosphatidylethanolamine (ditetradecanoyl, n-C14:0) [cytosol] → ADP [cytosol] + H+ [cytosol] + Phosphate [cytosol] + Phosphatidylethanolamine (ditetradecanoyl, n-C14:0) [periplasm]. Phosphatidylethanolamine transport via ABC system (n-C14:0, periplasm), encoded by FJOH_RS00645 [WP_012022225_1] or FJOH_RS24110 [WP_012026633_1].
- ATP [cytosol] + H2O [cytosol] + Phosphatidylethanolamine (ditetradec-7-enoyl, n-C14:1) [cytosol] → ADP [cytosol] + H+ [cytosol] + Phosphate [cytosol] + Phosphatidylethanolamine (ditetradec-7-enoyl, n-C14:1) [periplasm]. Phosphatidylethanolamine transport via ABC system (n-C14:1, periplasm), encoded by FJOH_RS00645 [WP_012022225_1] or FJOH_RS24110 [WP_012026633_1].
- ATP [cytosol] + H2O [cytosol] + Phosphatidylethanolamine (dihexadecanoyl, n-C16:0) [cytosol] → ADP [cytosol] + H+ [cytosol] + Phosphate [cytosol] + Phosphatidylethanolamine (dihexadecanoyl, n-C16:0) [periplasm]. Phosphatidylethanolamine transport via ABC system (n-C16:0, periplasm), encoded by FJOH_RS00645 [WP_012022225_1] or FJOH_RS14610 [WP_012024875_1] or FJOH_RS24110 [WP_012026633_1].
- ATP [cytosol] + H2O [cytosol] + Phosphatidylethanolamine (dihexadec-9enoyl, n-C16:1) [cytosol] → ADP [cytosol] + H+ [cytosol] + Phosphate [cytosol] + Phosphatidylethanolamine (dihexadec-9enoyl, n-C16:1) [periplasm]. Phosphatidylethanolamine transport via ABC system (n-C16:1, periplasm), encoded by FJOH_RS00645 [WP_012022225_1] or FJOH_RS14610 [WP_012024875_1] or FJOH_RS24110 [WP_012026633_1].
- ATP [cytosol] + H2O [cytosol] + Phosphatidylethanolamine (dioctadecanoyl, n-C18:0) [cytosol] → ADP [cytosol] + H+ [cytosol] + Phosphate [cytosol] + Phosphatidylethanolamine (dioctadecanoyl, n-C18:0) [periplasm]. Phosphatidylethanolamine transport via ABC system (n-C18:0, periplasm), encoded by FJOH_RS00645 [WP_012022225_1] or FJOH_RS14610 [WP_012024875_1] or FJOH_RS24110 [WP_012026633_1].
- ATP [cytosol] + H2O [cytosol] + Phosphatidylethanolamine (dioctadec-11-enoyl, n-C18:1) [cytosol] → ADP [cytosol] + H+ [cytosol] + Phosphate [cytosol] + Phosphatidylethanolamine (dioctadec-11-enoyl, n-C18:1) [periplasm]. Phosphatidylethanolamine transport via ABC system (n-C18:1, periplasm), encoded by FJOH_RS00645 [WP_012022225_1] or FJOH_RS14610 [WP_012024875_1] or FJOH_RS24110 [WP_012026633_1].
- ATP [cytosol] + H2O [cytosol] + Phosphatidylglycerol (didodecanoyl, n-C12:0) [cytosol] → ADP [cytosol] + H+ [cytosol] + Phosphate [cytosol] + Phosphatidylglycerol (didodecanoyl, n-C12:0) [periplasm]. Phosphatidylglycerol transport via ABC system (n-C12:0, periplasm), encoded by FJOH_RS00645 [WP_012022225_1] or FJOH_RS24110 [WP_012026633_1].
- ATP [cytosol] + H2O [cytosol] + Phosphatidylglycerol (ditetradecanoyl, n-C14:0) [cytosol] → ADP [cytosol] + H+ [cytosol] + Phosphate [cytosol] + Phosphatidylglycerol (ditetradecanoyl, n-C14:0) [periplasm]. Phosphatidylglycerol transport via ABC system (n-C14:0, periplasm), encoded by FJOH_RS00645 [WP_012022225_1] or FJOH_RS24110 [WP_012026633_1].
- ATP [cytosol] + H2O [cytosol] + Phosphatidylglycerol (ditetradec-7-enoyl, n-C14:1) [cytosol] → ADP [cytosol] + H+ [cytosol] + Phosphate [cytosol] + Phosphatidylglycerol (ditetradec-7-enoyl, n-C14:1) [periplasm]. Phosphatidylglycerol transport via ABC system (n-C14:1, periplasm), encoded by FJOH_RS00645 [WP_012022225_1] or FJOH_RS24110 [WP_012026633_1].
- ATP [cytosol] + H2O [cytosol] + Phosphatidylglycerol (dihexadecanoyl, n-C16:0) [cytosol] → ADP [cytosol] + H+ [cytosol] + Phosphate [cytosol] + Phosphatidylglycerol (dihexadecanoyl, n-C16:0) [periplasm]. Phosphatidylglycerol transport via ABC system (n-C16:0, periplasm), encoded by FJOH_RS00645 [WP_012022225_1] or FJOH_RS24110 [WP_012026633_1].
- ATP [cytosol] + H2O [cytosol] + Phosphatidylglycerol (dihexadec-9-enoyl, n-C16:1) [cytosol] → ADP [cytosol] + H+ [cytosol] + Phosphate [cytosol] + Phosphatidylglycerol (dihexadec-9-enoyl, n-C16:1) [periplasm]. Phosphatidylglycerol transport via ABC system (n-C16:1, periplasm), encoded by FJOH_RS00645 [WP_012022225_1] or FJOH_RS24110 [WP_012026633_1].
- ATP [cytosol] + H2O [cytosol] + Phosphatidylglycerol (dioctadecanoyl, n-C18:0) [cytosol] → ADP [cytosol] + H+ [cytosol] + Phosphate [cytosol] + Phosphatidylglycerol (dioctadecanoyl, n-C18:0) [periplasm]. Phosphatidylglycerol transport via ABC system (n-C18:0, periplasm), encoded by FJOH_RS00645 [WP_012022225_1] or FJOH_RS24110 [WP_012026633_1].
- ATP [cytosol] + H2O [cytosol] + Phosphatidylglycerol (dioctadec-11-enoyl, n-C18:1) [cytosol] → ADP [cytosol] + H+ [cytosol] + Phosphate [cytosol] + Phosphatidylglycerol (dioctadec-11-enoyl, n-C18:1) [periplasm]. Phosphatidylglycerol transport via ABC system (n-C18:1, periplasm), encoded by FJOH_RS00645 [WP_012022225_1] or FJOH_RS24110 [WP_012026633_1].
- ATP [cytosol] + H2O [cytosol] + Phosphatidylglycerophosphate (dioctadec-11-enoyl, n-C18:1) [cytosol] → ADP [cytosol] + H+ [cytosol] + Phosphate [cytosol] + Phosphatidylglycerophosphate (dioctadec-11-enoyl, n-C18:1) [periplasm]. Phosphatidylglycerophosphate transport via ABC system (n-C18:1, periplasm), encoded by FJOH_RS00645 [WP_012022225_1] or FJOH_RS14610 [WP_012024875_1] or FJOH_RS24110 [WP_012026633_1].
- H+ [periplasm] + L-Phenylalanine [periplasm] ⇌ H+ [cytosol] + L-Phenylalanine [cytosol]. L-phenylalanine reversible transport via proton symport (periplasm), encoded by FJOH_RS16335 [WP_012025134_1].
- H2O [cytosol] + Diphosphate [cytosol] → 2 Phosphate [cytosol] + H+ [periplasm]. Inorganic diphosphatase (one proton translocation) (periplasm) (EC 3.6.1.1), encoded by FJOH_RS07680 [WP_012023557_1].
- H+ [periplasm] + Propionate (n-C3:0) [periplasm] → H+ [cytosol] + Propionate (n-C3:0) [cytosol]. H+/Propionate symporter (periplasm), no gene assigned.
- ATP [cytosol] + H2O [cytosol] + L-Prolinylglycine [periplasm] → ADP [cytosol] + H+ [cytosol] + Phosphate [cytosol] + L-Prolinylglycine [cytosol]. L-Prolinylglycine (Pro-Gly) transport via ABC system (periplasm), no gene assigned.
- ATP [cytosol] + H2O [cytosol] + Putrescine [periplasm] → ADP [cytosol] + H+ [cytosol] + Phosphate [cytosol] + Putrescine [cytosol]. Putrescine transport via ABC system (periplasm) (EC 3.6.3.31), encoded by FJOH_RS11695 [WP_044048293_1].
- H+ [periplasm] + Pyruvate [periplasm] ⇌ H+ [cytosol] + Pyruvate [cytosol]. Pyruvate reversible transport via proton symport (periplasm), no gene assigned.
- H+ [periplasm] + L-Rhamnose [periplasm] → H+ [cytosol] + L-Rhamnose [cytosol]. L-rhamnose transport via proton symport (periplasm), encoded by rhaT [WP_012026190_1].
- ATP [cytosol] + H2O [cytosol] + Salmochelin-S4 [cytosol] → ADP [cytosol] + H+ [cytosol] + Phosphate [cytosol] + Salmochelin-S4 [periplasm]. Salmochelin S4 transport via ABC system periplasm, encoded by FJOH_RS20495 [WP_012025937_1].
- H+ [periplasm] + Shikimate [periplasm] → H+ [cytosol] + Shikimate [cytosol]. Shikimate transport in via proton symport (periplasm), encoded by FJOH_RS07320 [WP_012023489_1].
- 2 H+ [periplasm] + Succinate [periplasm] → 2 H+ [cytosol] + Succinate [cytosol]. Succinate transport via proton symport (2 H) (periplasm), encoded by FJOH_RS23365 [WP_012026488_1].
- D-tartrate [periplasm] ⇌ D-tartrate [cytosol]. D Tartrate facilitated transport periplasm, no gene assigned.
- ATP [cytosol] + H2O [cytosol] + Taurine [periplasm] → ADP [cytosol] + H+ [cytosol] + Phosphate [cytosol] + Taurine [cytosol]. Taurine transport via ABC system (periplasm) (EC 3.6.3.36), no gene assigned.
- H+ [periplasm] + Thymidine [periplasm] ⇌ H+ [cytosol] + Thymidine [cytosol]. Thymidine transport in via proton symport (periplasm), encoded by FJOH_RS14315 [WP_012024818_1].
- Toluene [periplasm] ⇌ Toluene [cytosol]. Toluene transport via diffusion, no gene assigned.
- H+ [periplasm] + L-Tryptophan [periplasm] ⇌ H+ [cytosol] + L-Tryptophan [cytosol]. L-tryptophan reversible transport via proton symport (periplasm), encoded by FJOH_RS16335 [WP_012025134_1].
- H+ [periplasm] + L-Tyrosine [periplasm] ⇌ H+ [cytosol] + L-Tyrosine [cytosol]. L-tyrosine reversible transport via proton symport (periplasm), encoded by FJOH_RS16335 [WP_012025134_1].
- Urea [periplasm] ⇌ Urea [cytosol]. Urea transport via facilitate diffusion (periplasm), encoded by FJOH_RS24935 [WP_012026794_1].
- H+ [periplasm] + Uridine [periplasm] ⇌ H+ [cytosol] + Uridine [cytosol]. Uridine transport in via proton symport (periplasm), encoded by FJOH_RS14315 [WP_012024818_1].
- H+ [periplasm] + L-Valine [periplasm] ⇌ H+ [cytosol] + L-Valine [cytosol]. L-valine reversible transport via proton symport (periplasm), no gene assigned.
- H+ [periplasm] + Xanthosine [periplasm] ⇌ H+ [cytosol] + Xanthosine [cytosol]. Xanthosine transport via proton symport (periplasm), encoded by FJOH_RS14315 [WP_012024818_1].
- L-Arabinose [periplasm] + H+ [periplasm] ⇌ L-Arabinose [cytosol] + H+ [cytosol]. L-arabinose transport via proton symport (periplasm), no gene assigned.
- L-Arabinose [cytosol] + H+ [periplasm] → H+ [cytosol] + L-Arabinose [periplasm]. L-arabinose transport via proton antiport (periplasm), encoded by FJOH_RS01010 [WP_012022295_1].
- H+ [periplasm] + Arsenate [periplasm] ⇌ Arsenate [cytosol] + H+ [cytosol]. Arsenate reversible transport via symport (periplasm), encoded by FJOH_RS13375 [WP_012024644_1].
- Arsenate [cytosol] + Sodium [periplasm] → Sodium [cytosol] + Arsenate [periplasm]. Arsenate transporter via sodium antiport (periplasm), encoded by arsB [WP_008463717_1].
- ATP [cytosol] + H2O [cytosol] + L-Cysteine [periplasm] → ADP [cytosol] + L-Cysteine [cytosol] + H+ [cytosol] + Phosphate [cytosol]. L-cysteine uptake via ABC system (periplasm) (EC 3.6.3.21), no gene assigned.
- L-Cysteine [cytosol] → L-Cysteine [periplasm]. L-cysteine export via facilitated transport, encoded by FJOH_RS08000 [WP_012023618_1].
- H+ [cytosol] + Indole [cytosol] → H+ [periplasm] + Indole [periplasm]. Indole transport via proton symport, irreversible (periplasm), encoded by FJOH_RS04720 [WP_012022993_1] or FJOH_RS21360 [WP_012026106_1] or (FJOH_RS04720 [WP_012022993_1] and FJOH_RS04725 [WP_012022994_1]).
- H+ [periplasm] + Indole [periplasm] ⇌ H+ [cytosol] + Indole [cytosol]. Indole transport via proton symport, reversible (periplasm), no gene assigned.
- L-Threonine [cytosol] + H+ [periplasm] → H+ [cytosol] + L-Threonine [periplasm]. L-threonine efflux transport via proton antiport (periplasm), encoded by FJOH_RS14360 [WP_012024827_1].
- H+ [periplasm] + L-Threonine [periplasm] ⇌ H+ [cytosol] + L-Threonine [cytosol]. L-threonine reversible transport via proton symport (periplasm), no gene assigned.

Genes: FJOH_RS19900, FJOH_RS03500, FJOH_RS23365, FJOH_RS14315, FJOH_RS01010, arsB, FJOH_RS13375, FJOH_RS23630, FJOH_RS08000, FJOH_RS20895, era, FJOH_RS03105, FJOH_RS20905, fucP, FJOH_RS22055, aqpZ, FJOH_RS16335, FJOH_RS04720, FJOH_RS21360, FJOH_RS04725, FJOH_RS16180, FJOH_RS00645, FJOH_RS24110, FJOH_RS07385, FJOH_RS07390, rhaT, FJOH_RS20620, metN, metQ, FJOH_RS11165, pnuC, FJOH_RS23915, FJOH_RS14360, FJOH_RS14610, FJOH_RS07680, FJOH_RS11695, FJOH_RS20495, FJOH_RS07320, FJOH_RS24935